Organism: Punica granatum
Source: MapMan bin assignment (PLAZA 5.0)

Genes assigned to this bin (1):
- PGR111G0079

MapMan bin: Photosynthesis > photophosphorylation > photosystem I > assembly and maintenance > assembly factor (YCF4)
Identifier: 1.1.4.3.4
Parent bin: Photosynthesis > photophosphorylation > photosystem I > assembly and maintenance
